Organism: Nitrospirillum iridis. Proteins placed by automatic annotation (unreviewed entries).

Member: UDP-glucose 4-epimerase (EC 5.1.3.2). Genes: FHS74_000322 (A0A7X0AW59), FHS74_002507 (A0A7X0AXH8)
  UDP-alpha-D-glucose = UDP-alpha-D-galactose [RHEA:22168]

Pathway: galactose metabolism (carbohydrate metabolism) in Nitrospirillum iridis.
